ABC transporters - Thiomicrolovo sulfuroxydans
KEGG pathway tsul02010
Organism: Thiomicrolovo sulfuroxydans (Prokaryotes > Bacteria > Campylobacterota > Thiomicrolovo)
The steps and any description are KEGG's general ones. This genome's genes are matched to them by orthology.
Only part of this genome's gene assignments is listed here.
Class: Environmental Information Processing > Membrane transport

## Interactions and regulation (reference wiring, genes placed by orthology)
- Orthophosphate is linked to the complex of pstB + pstA + pstC + pstS (relation type not given).
- Nitrate/Nitrite/Cyanate is linked to the complex of LOH54_03700 [nrtC] + ntrB (relation type not given).
- Molybdate is linked to the complex of LOH54_09280 [modC] + modA (relation type not given).
- Lipopolysaccharide is linked to the complex of lptB + LOH54_10965 [lptG] (relation type not given).
- Phospholipid is linked to LOH54_10770 [mlaE] (relation type not given).
- Zinc cation is linked to the complex of LOH54_12620 [znuC] + LOH54_12625 [znuA] (relation type not given).
- Cobalt ion is linked to LOH54_07025 [cbiQ] (relation type not given).
- Nickel is linked to LOH54_07025 [cbiQ] (relation type not given).

## Genes
- LOH54_07025: hypothetical protein [K02008]
- LOH54_09280: ATP-binding cassette domain-containing protein [K02017; EC 7.3.2.5]
- modA (LOH54_09300): molybdate transport system substrate-binding protein [K02020]
- pstB (LOH54_10120): (GenBank) phosphate ABC transporter ATP-binding protein PstB [K02036; EC 7.3.2.1]
- pstC (LOH54_10130): phosphate transport system permease protein [K02037]
- pstA (LOH54_10125): phosphate transport system permease protein [K02038]
- pstS (LOH54_10150): phosphate transport system substrate-binding protein [K02040]
- LOH54_10770: ABC transporter permease [K02066]
- lptB (LOH54_05115): (GenBank) LPS export ABC transporter ATP-binding protein [K06861; EC 7.5.2.5]
- LOH54_12625: metal ABC transporter substrate-binding protein [K09815]
- LOH54_12620: metal ABC transporter ATP-binding protein [K09817; EC 7.2.2.20]
- LOH54_11170: ATP-binding cassette domain-containing protein [K11085; EC 7.5.2.6]
- LOH54_10965: LptF/LptG family permease [K11720]
- ntrB (LOH54_03695): nitrate/nitrite transport system permease protein [K15577]
- LOH54_03700: ABC transporter ATP-binding protein [K15578; EC 7.3.2.4]
